Organism: Methylobacterium phyllostachyos. Proteins placed by automatic annotation (unreviewed entries).

Member: magnesium-protoporphyrin IX monomethyl ester (oxidative) cyclase (EC 1.14.13.81). Genes: acsF (SAMN05216360_12035, A0A1H0IU61)
  Mg-protoporphyrin IX 13-monomethyl ester + 3 NADPH + 3 O2 + 2 H(+) = 3,8-divinyl protochlorophyllide a + 3 NADP(+) + 5 H2O [RHEA:33235]

Pathway: chlorophyll biosynthesis (porphyrin-containing compound metabolism) in Methylobacterium phyllostachyos.
